Entner-Doudoroff pathway in Falsiruegeria mediterranea M17

Class: Carbohydrate metabolism. Proteins placed by automatic annotation (unreviewed entries).

Member: phosphogluconate dehydratase (EC 4.2.1.12). Genes: edd (TRM7615_03781, A0A2R8CCU5)
  6-phospho-D-gluconate = 2-dehydro-3-deoxy-6-phospho-D-gluconate + H2O [RHEA:17277]
